Organism: Oropetium thomaeum
Source: MapMan bin assignment (PLAZA 5.0)

SNF1-related SnRK1 complex (14):
Ot_Chr3_g07002, Ot_Chr3_g09016, Ot_Chr3_g11845, Ot_Chr3_g12389, Ot_Chr3_g19547, Ot_Chr4_g00987, Ot_Chr4_g01152, Ot_Chr4_g23591, Ot_Chr5_g03644, Ot_Chr5_gn36114, Ot_Chr6_g08729, Ot_Chr6_g08820, Ot_Chr7_g10153, Ot_Un140_g27971

SNF1-related (12):
Ot_Chr10_g18121, Ot_Chr1_g20068, Ot_Chr1_g24910, Ot_Chr1_gn30497, Ot_Chr3_gn34257, Ot_Chr4_g07667, Ot_Chr4_g08475, Ot_Chr4_gn34923, Ot_Chr5_g05013, Ot_Chr6_gn36776, Ot_Chr7_gn37936, Ot_Chr7_gn37973

SNF1-related (23):
Ot_Chr9_g02213, Ot_Chr2_gn32762, Ot_Chr3_g25041, Ot_Chr2_g24758, Ot_Chr3_g18726, Ot_Chr3_g22943, Ot_Chr1_g14399, Ot_Chr4_g01156, Ot_Chr5_gn36014, Ot_Chr3_g12582, Ot_Chr7_gn37960, Ot_Chr4_gn35012, Ot_Chr2_g17492, Ot_Chr7_g10212, Ot_Chr3_g17932, Ot_Chr5_g03322, Ot_Chr5_gn36157, Ot_Chr7_g10422, Ot_Chr5_gn35920, Ot_Chr4_g22591, Ot_Chr3_g27654, Ot_Chr3_gn34181, Ot_Chr7_g27045

Subgroup 4 (26):
Ot_Chr10_g28159, Ot_Chr1_g14239, Ot_Chr1_g21107, Ot_Chr1_g26399, Ot_Chr2_g10679, Ot_Chr2_g10842, Ot_Chr2_g11024, Ot_Chr3_g19516, Ot_Chr3_gn34311, Ot_Chr3_gn34351, Ot_Chr4_g07809, Ot_Chr4_g07812, Ot_Chr4_g08162, Ot_Chr4_g26751, Ot_Chr4_g26769, Ot_Chr5_gn36082, Ot_Chr5_gn36120, Ot_Chr5_gn36207, Ot_Chr6_g01370, Ot_Chr6_g01493, Ot_Chr7_g13457, Ot_Chr7_gn37807, Ot_Chr7_gn38040, Ot_Chr7_gn38252, Ot_Chr9_g14622,
Ot_Un62_gn41069

Subgroup 5 (5):
Ot_Chr1_gn31098, Ot_Chr4_g19648, Ot_Chr7_g10394, Ot_Chr7_gn37944, Ot_Un1_gn40774

Subgroup 6 (2):
Ot_Chr10_g16955, Ot_Chr2_g05634

PEP carboxylase (3):
Ot_Chr1_gn30668, Ot_Chr1_g02804, Ot_Chr6_g12115

Subgroup 8 (2):
Ot_Un140_gn40207, Ot_Chr5_g03381

Subgroup 9 (3):
Ot_Chr4_gn35474, Ot_Chr7_gn37752, Ot_Chr7_g28145

MapMan bin: Protein modification > phosphorylation > CAMK protein kinase superfamily
Identifier: 18.4.5
Parent bin: Protein modification > phosphorylation
Child terms with annotated genes: Protein modification > phosphorylation > CAMK protein kinase superfamily > SNF1-related SnRK1 kinase complex (14); Protein modification > phosphorylation > CAMK protein kinase superfamily > SNF1-related protein kinase (SnRK2) (12); Protein modification > phosphorylation > CAMK protein kinase superfamily > SNF1-related protein kinase (SnRK3) (23); Protein modification > phosphorylation > CAMK protein kinase superfamily > protein kinase (CDPK) (26); Protein modification > phosphorylation > CAMK protein kinase superfamily > protein kinase (CRK) (5); Protein modification > phosphorylation > CAMK protein kinase superfamily > protein kinase (PEPRK) (2); Protein modification > phosphorylation > CAMK protein kinase superfamily > PEP carboxylase kinase (PPCK) (3); Protein modification > phosphorylation > CAMK protein kinase superfamily > protein kinase (CCaMK) (2); Protein modification > phosphorylation > CAMK protein kinase superfamily > protein kinase (GRIK) (3)
